Purine nucleoside salvage in Clostridium frigidicarnis

Class: Purine metabolism. Proteins placed by automatic annotation (unreviewed entries).

Member: purine-nucleoside phosphorylase (EC 2.4.2.1). Genes: SAMN04488528_100558 (A0A1I0WHI7)
  a purine 2'-deoxy-D-ribonucleoside + phosphate = a purine nucleobase + 2-deoxy-alpha-D-ribose 1-phosphate [RHEA:36431]
